Organism: Marchantia polymorpha
Source: MapMan bin assignment (MapMan store resource 538)

Genes assigned to this bin (2):
- mapoly0045s0048
- mapoly0152s0013

MapMan bin: Amino acid metabolism > amino acid degradation > cysteine > cysteine desulfhydrase
Identifier: 4.6.6.3
Parent bin: Amino acid metabolism > amino acid degradation > cysteine
